A KEGG organism pathway
Organism: Actinacidiphila reveromycinica (Prokaryotes > Bacteria > Actinomycetota > Actinacidiphila)
Genes are placed on KEGG's reference pathway by orthology. The organism may not use every step.

## Reaction sequence 1 (genes listed for only part of it)
Step 1: D-Glucose 1-phosphate => dTDP-glucose. Reaction R02328. No gene is listed for this step.
Step 2: dTDP-glucose => dTDP-4-oxo-6-deoxy-D-glucose. Reaction R06513. No gene is listed for this step.
Step 3: dTDP-4-oxo-6-deoxy-D-glucose <=> dTDP-4-dehydro-beta-L-rhamnose (R06514, EC 5.1.3.13). Catalysed by dTDP-4-dehydrorhamnose 3,5-epimerase: RVR_3109.
Step 4: dTDP-4-dehydro-beta-L-rhamnose => dTDP-L-rhamnose. dTDP-L-rhamnose + NADP+ <=> dTDP-4-dehydro-beta-L-rhamnose + NADPH + H+ (R02777, EC 1.1.1.133). Catalysed by dTDP-4-dehydrorhamnose reductase: RVR_3117.

## Further reactions
- D-Glucose 1-phosphate <=> D-Glucose 6-phosphate (R08639, EC 5.4.2.2). Catalysed by phosphoglucomutase: RVR_921.
- D-Glucose 6-phosphate <=> 1D-myo-Inositol 3-phosphate (R07324, EC 5.5.1.4). Catalysed by myo-inositol-1-phosphate synthase: RVR_4994.
- myo-Inositol => 2,4,6/3,5-Pentahydroxycyclohexanone. myo-Inositol + NAD+ <=> 2,4,6/3,5-Pentahydroxycyclohexanone + NADH + H+ (R01183, EC 1.1.1.18). Catalysed by myo-inositol 2-dehydrogenase / D-chiro-inositol 1-dehydrogenase: RVR_8147.
- D-Glucose => D-Glucose 6-phosphate. ATP + D-Glucose <=> ADP + D-Glucose 6-phosphate (R00299, EC 2.7.1.2). Catalysed by glucokinase: RVR_2279, RVR_4007, RVR_8151, RVR_9228.

Name of this pathway: Streptomycin biosynthesis - Actinacidiphila reveromycinica
KEGG pathway arev00521
Class: Metabolism > Biosynthesis of other secondary metabolites

## Modules complete in this genome
- dTDP-L-Rha biosynthesis, Glc-1P => dTDP-L-Rha (M00793)
